LTA
Organism: Pan troglodytes
Protein name: Lymphotoxin-alpha

Receptors in cell-cell communication lists:
1. LTBR: listed by ConnectomeDB2025; inferred from the human pair; PMID 7594541
2. TNFRSF14: listed by ConnectomeDB2025; inferred from the human pair; PMID 9462508
3. TNFRSF1A: listed by ConnectomeDB2025; inferred from the human pair; PMID 8387891
4. TNFRSF1B: listed by ConnectomeDB2025; inferred from the human pair; PMID 8123048